Pathway: Ethylbenzene degradation - Methylobacterium indicum
KEGG pathway mind00642
Organism: Methylobacterium indicum (Prokaryotes > Bacteria > Alphaproteobacteria > Methylobacterium)
The steps and any description are KEGG's general ones. This genome's genes are matched to them by orthology.
Class: Metabolism > Xenobiotics biodegradation and metabolism

Reactions:
  Ethylbenzene => Styrene. Ethylbenzene <=> Styrene + 2 H+ (R05424, EC 1.14.12.12). Catalysed by naphthalene 1,2-dioxygenase ferredoxin component: mvi_47130.
  Ethylbenzene => (S)-1-Phenylethanol. Ethylbenzene + Oxygen + NADH + H+ <=> (S)-1-Phenylethanol + NAD+ + H2O (R05425, EC 1.14.12.12). Catalysed by naphthalene 1,2-dioxygenase ferredoxin component: mvi_47130.
  Acetophenone => 2-Hydroxyacetophenone. 2 Acetophenone + Oxygen <=> 2 2-Hydroxyacetophenone (R05427, EC 1.14.12.12). Catalysed by naphthalene 1,2-dioxygenase ferredoxin component: mvi_47130.
  (S)-1-Phenylethanol => Acetophenone. (S)-1-Phenylethanol + Oxygen + NADH + H+ <=> Acetophenone + NAD+ + 2 H2O (R05426, EC 1.14.12.12). Catalysed by naphthalene 1,2-dioxygenase ferredoxin component: mvi_47130.
